Organism: Hordeum vulgare
Source: MapMan bin assignment (PLAZA 5.0)

Genes assigned to this bin (2):
- Horvu_MOREX_3H01G121200
- Horvu_MOREX_5H01G005400

MapMan bin: Cell cycle organisation > cell cycle control > regulation > MuvB/DREAM regulatory complexes > component ALY
Identifier: 13.1.2.1.1
Parent bin: Cell cycle organisation > cell cycle control > regulation > MuvB/DREAM regulatory complexes
